# Quorum sensing - Flammeovirga yaeyamensis
KEGG pathway fya02024
Organism: Flammeovirga yaeyamensis (Prokaryotes > Bacteria > Bacteroidota > Flammeovirga)
Genes are placed on KEGG's reference pathway by orthology. The organism may not use every step.
Class: Cellular Processes > Cellular community - prokaryotes

[Genes]
* KMW28_18865: chorismate-binding protein [K01657; EC 4.1.3.27]
* KMW28_15040: gamma-glutamyl-gamma-aminobutyrate hydrolase family protein [K01658; EC 4.1.3.27]
* KMW28_18860: gamma-glutamyl-gamma-aminobutyrate hydrolase family protein [K01658; EC 4.1.3.27]
* KMW28_06295: AMP-binding protein [K01897; EC 6.2.1.3]
* KMW28_08825: long-chain-fatty-acid--CoA ligase [K01897; EC 6.2.1.3]
* KMW28_20140: AMP-binding protein [K01897; EC 6.2.1.3]
* KMW28_25785: AMP-binding protein [K01897; EC 6.2.1.3]
* KMW28_14130: AMP-binding protein [K01897; EC 6.2.1.3]
* KMW28_09840: cyclic nucleotide-binding domain-containing protein [K10914]
* KMW28_21515: DUF4493 domain-containing protein [K01218; EC 3.2.1.78]
* KMW28_21545: glycoside hydrolase family 26 protein [K01218; EC 3.2.1.78]
* ribD (KMW28_06315): bifunctional diaminohydroxyphosphoribosylaminopyrimidine deaminase/5-amino-6-(5-phosphoribosylamino)uracil reductase RibD [K11752; EC 3.5.4.26, 1.1.1.193]
* KMW28_02925: TolC family protein [K18139]
* KMW28_18750: efflux transporter outer membrane subunit [K18139]
* KMW28_25255: efflux transporter outer membrane subunit [K18139]
* KMW28_00420: ABC transporter substrate-binding protein [K02035]
* KMW28_05820: ABC transporter permease [K02033]
* KMW28_07020: ABC transporter permease [K02034]
* KMW28_13950: ABC transporter ATP-binding protein [K02031]
* yidC (KMW28_08555): membrane protein insertase YidC [K03217]
* secDF (KMW28_15215): protein translocase subunit SecDF [K12257]
* secDF (KMW28_15225): protein translocase subunit SecDF [K12257]
* secE (KMW28_18210): preprotein translocase subunit SecE [K03073]
* secG (KMW28_09015): preprotein translocase subunit SecG [K03075]
* secY (KMW28_18310): preprotein translocase subunit SecY [K03076]
* yajC (KMW28_00460): preprotein translocase subunit YajC [K03210]
* secA (KMW28_01275): preprotein translocase subunit SecA [K03070; EC 7.4.2.8]
* ftsY (KMW28_19675): signal recognition particle-docking protein FtsY [K03110]
* ffh (KMW28_10395): signal recognition particle protein [K03106; EC 3.6.5.4]
